Glyoxylate Metabolism in Shimwellia blattae DSM 4481 NBRC 105725
Subsystem of EMBL GEMs Shimwellia blattae DSM 4481 NBRC 105725, a genome-scale metabolic model of Shimwellia blattae DSM 4481 NBRC 105725. It holds 3 reactions and 3 genes.
The model file names no subsystems; reactions are grouped by the subsystem or pathway that their identifiers have in BiGG, VMH, KEGG or MetaCyc, so a group may be only a fragment of its pathway.

1. Glycerate kinase (GLYCK), EC 2.7.1.31
   ATP + (R)-Glycerate => 3-Phospho-D-glycerate + ADP + H+  (cytosol)
   Genes: WP_002442399.1

2. Glycolate dehydrogenase (NAD) (GLYCLTDx), EC 1.1.1.79
   Glyoxylate + H+ + NADH => Glycolate + NAD+  (cytosol)
   Genes: WP_002440183.1 or WP_002440669.1

3. Glycolate dehydrogenase (NADP) (GLYCLTDy), EC 1.1.1.79
   Glyoxylate + H+ + NADPH => Glycolate + NADP+  (cytosol)
   Genes: WP_002440183.1 or WP_002440669.1

Genes: WP_002442399.1, WP_002440183.1, WP_002440669.1